Pathway: Naphthalene degradation - Mycobacterium cookii
KEGG pathway mcoo00626
Organism: Mycobacterium cookii (Prokaryotes > Bacteria > Actinomycetota > Mycobacterium)
The steps and any description are KEGG's general ones. This genome's genes are matched to them by orthology.
Class: Metabolism > Xenobiotics biodegradation and metabolism

## Reactions
  1-Hydroxymethylnaphthalene => 1-Naphthaldehyde. 1-Hydroxymethylnaphthalene + NAD+ <=> 1-Naphthaldehyde + NADH + H+ (R06917, EC 1.1.1.1). Catalysed by S-(hydroxymethyl)glutathione dehydrogenase / alcohol dehydrogenase: MCOO_25760; alcohol dehydrogenase, propanol-preferring: adhA (MCOO_09190).
  (2-Naphthyl)methanol => 2-Naphthaldehyde. (2-Naphthyl)methanol + NAD+ <=> 2-Naphthaldehyde + NADH + H+ (R06927, EC 1.1.1.1). Catalysed by S-(hydroxymethyl)glutathione dehydrogenase / alcohol dehydrogenase: MCOO_25760; alcohol dehydrogenase, propanol-preferring: adhA.
